EMBL GEMs Microtetraspora malaysiensis NBRC 100735: Mannan Metabolism
Organism: Microtetraspora malaysiensis NBRC 100735
3 reactions and 1 gene.
The model file names no subsystems; reactions are grouped by the subsystem or pathway that their identifiers have in BiGG, VMH, KEGG or MetaCyc, so a group may be only a fragment of its pathway.

reaction | equation | compartment | EC | gene rule | PMID
Mannase | H2O + Mannotetraose -> D-Mannose + Mannotriose (beta-1,4) | cytosol | - | WP_067143397.1 | -
Mannase | H2O + Mannotriose (beta-1,4) -> D-Mannose + Mannobiose (beta-1,4) | cytosol | - | WP_067143397.1 | -
Mannase | H2O + Mannobiose (beta-1,4) -> 2 D-Mannose | cytosol | - | WP_067143397.1 | -